# Pyruvate metabolism - Piscirickettsia salmonis
KEGG pathway psal00620
Organism: Piscirickettsia salmonis (Prokaryotes > Bacteria > other Gammaproteobacteria > Piscirickettsia)
Projected from a reference pathway through KEGG orthologs, so not all of it need apply to this organism.
Class: Metabolism > Carbohydrate metabolism

[Pyruvate oxidation, pyruvate => acetyl-CoA (module M00307, complete in this genome)]
Step 1: Pyruvate + Thiamin diphosphate => 2-(alpha-Hydroxyethyl)thiamine diphosphate. Pyruvate + Thiamin diphosphate <=> 2-(alpha-Hydroxyethyl)thiamine diphosphate + CO2 (R00014, EC 1.2.4.1). Catalysed by pyruvate dehydrogenase E1 component: aceE (PSLF89_3190).
Step 2: 2-(alpha-Hydroxyethyl)thiamine diphosphate + Enzyme N6-(lipoyl)lysine <=> [Dihydrolipoyllysine-residue acetyltransferase] S-acetyldihydrolipoyllysine + Thiamin diphosphate (R03270, EC 1.2.4.1). Catalysed by pyruvate dehydrogenase E1 component: aceE.
Step 3: [Dihydrolipoyllysine-residue acetyltransferase] S-acetyldihydrolipoyllysine <=> Acetyl-CoA + Enzyme N6-(dihydrolipoyl)lysine. Acetyl-CoA + Enzyme N6-(dihydrolipoyl)lysine <=> CoA + [Dihydrolipoyllysine-residue acetyltransferase] S-acetyldihydrolipoyllysine (R02569, EC 2.3.1.12). Catalysed by pyruvate dehydrogenase E2 component (dihydrolipoyllysine-residue acetyltransferase): aceF (PSLF89_3189).
Alternative to steps 1-3: Pyruvate => Acetyl-CoA. Pyruvate + CoA + NAD+ <=> Acetyl-CoA + CO2 + NADH + H+ (R00209, EC 1.2.1.104). Catalysed by pyruvate dehydrogenase E1 component: aceE; dihydrolipoyl dehydrogenase: PSLF89_2098, PSLF89_3188; pyruvate dehydrogenase E2 component (dihydrolipoyllysine-residue acetyltransferase): aceF.
Step 4: Enzyme N6-(dihydrolipoyl)lysine <=> Enzyme N6-(lipoyl)lysine. Enzyme N6-(dihydrolipoyl)lysine + NAD+ <=> Enzyme N6-(lipoyl)lysine + NADH + H+ (R07618, EC 1.8.1.4). Catalysed by dihydrolipoyl dehydrogenase: PSLF89_2098, PSLF89_3188.

[CAM (Crassulacean acid metabolism), dark (module M00168, complete in this genome)]
Step 1: Phosphoenolpyruvate + CO2 => Oxaloacetate. Orthophosphate + Oxaloacetate <=> H2O + Phosphoenolpyruvate + CO2 (R00345, EC 4.1.1.31). Catalysed by phosphoenolpyruvate carboxylase: PSLF89_462.
Step 2: Oxaloacetate <=> (S)-Malate. (S)-Malate + NAD+ <=> Oxaloacetate + NADH + H+ (R00342, EC 1.1.1.37). Catalysed by malate dehydrogenase: PSLF89_1417.

[Further reactions]
(S)-Malate <=> Pyruvate + CO2. (S)-Malate + NADP+ <=> Pyruvate + CO2 + NADPH + H+ (R00216, EC 1.1.1.40). Catalysed by malate dehydrogenase (oxaloacetate-decarboxylating)(NADP+): PSLF89_234.
Pyruvate <=> Phosphoenolpyruvate. ATP + Pyruvate + H2O <=> AMP + Phosphoenolpyruvate + Orthophosphate (R00199, EC 2.7.9.2). Catalysed by pyruvate, water dikinase: PSLF89_814.
Phosphoenolpyruvate => Pyruvate. ATP + Pyruvate <=> ADP + Phosphoenolpyruvate (R00200, EC 2.7.1.40). Catalysed by pyruvate kinase: PSLF89_1027.
Acetyl phosphate => Acetate. Acetyl phosphate + H2O <=> Acetate + Orthophosphate (R00317, EC 3.6.1.7). Catalysed by acylphosphatase: PSLF89_25.
Acetate <=> Acetyl adenylate. ATP + Acetate <=> Diphosphate + Acetyl adenylate (R00316, EC 6.2.1.1). Catalysed by acetyl-CoA synthetase: PSLF89_2572.
Acetyl adenylate <=> Acetyl-CoA. Acetyl adenylate + CoA <=> AMP + Acetyl-CoA (R00236, EC 6.2.1.1). Catalysed by acetyl-CoA synthetase: PSLF89_2572.
Acetyl-CoA => Acetoacetyl-CoA. 2 Acetyl-CoA <=> CoA + Acetoacetyl-CoA (R00238, EC 2.3.1.9). Catalysed by acetyl-CoA C-acetyltransferase: PSLF89_284, PSLF89_1679.
(S)-Malate <=> Pyruvate. (S)-Malate + NAD+ <=> Pyruvate + CO2 + NADH + H+ (R00214, EC 1.1.1.38). Catalysed by malate dehydrogenase (oxaloacetate-decarboxylating): PSLF89_3304.
Acetyl-CoA => Malonyl-CoA. ATP + Acetyl-CoA + HCO3- <=> ADP + Orthophosphate + Malonyl-CoA (R00742, EC 6.4.1.2). Catalysed by acetyl-CoA carboxylase, biotin carboxylase subunit: PSLF89_3181; acetyl-CoA carboxylase carboxyl transferase subunit alpha: PSLF89_1260; acetyl-CoA carboxylase carboxyl transferase subunit beta: PSLF89_1949; acetyl-CoA carboxylase biotin carboxyl carrier protein: PSLF89_3182.
Phosphoenolpyruvate => Pyruvate. Nucleoside triphosphate + Pyruvate <=> NDP + Phosphoenolpyruvate (R02320, EC 2.7.1.40). Catalysed by pyruvate kinase: PSLF89_1027.
(S)-Malate <=> Fumarate. (S)-Malate <=> Fumarate + H2O (R01082, EC 4.2.1.2). Catalysed by fumarate hydratase, class II: fumC (PSLF89_540).
Ethanol <=> Acetaldehyde. Ethanol + NADP+ <=> Acetaldehyde + NADPH + H+ (R00746, EC 1.1.1.2). Catalysed by alcohol dehydrogenase (NADP+): PSLF89_1352.
Ethanol <=> Acetaldehyde. Ethanol + NAD+ <=> Acetaldehyde + NADH + H+ (R00754, EC 1.1.1.1). Catalysed by S-(hydroxymethyl)glutathione dehydrogenase / alcohol dehydrogenase: PSLF89_732.
(R)-S-Lactoylglutathione => (R)-Lactate. (R)-S-Lactoylglutathione + H2O <=> Glutathione + (R)-Lactate (R01736, EC 3.1.2.6). Catalysed by hydroxyacylglutathione hydrolase: PSLF89_3302.
(R)-S-Lactoylglutathione <=> Methylglyoxal. (R)-S-Lactoylglutathione <=> Glutathione + Methylglyoxal (R02530, EC 4.4.1.5). Catalysed by lactoylglutathione lyase: PSLF89_2092.

[Modules complete in this genome]
CAM (Crassulacean acid metabolism), dark (M00168)
Pyruvate oxidation, pyruvate => acetyl-CoA (M00307)
